One subsystem of EMBL GEMs Vibrio sonorensis CAIM 1076, a genome-scale metabolic model of Vibrio sonorensis CAIM 1076: 84 reactions and 74 genes.
The model file names no subsystems; reactions are grouped by the subsystem or pathway that their identifiers have in BiGG, VMH, KEGG or MetaCyc, so a group may be only a fragment of its pathway.

reaction | equation | compartment | EC | gene rule | PMID
S-Propane-1,2-diol facilitated transport | (S)-Propane-1,2-diol [extracellular space] <-> (S)-Propane-1,2-diol [cytosol] | several | - | WP_070962504.1 | -
Lacaldehyde reductase (S-propane-1,2-diol forming) | H+ + L-Lactaldehyde + Nicotinamide adenine dinucleotide - reduced <-> (S)-Propane-1,2-diol + Nicotinamide adenine dinucleotide | cytosol | 1.1.1.77 | WP_070965132.1 | -
Arabinose-5-phosphate isomerase | D-Ribulose 5-phosphate <-> D-Arabinose 5-phosphate | cytosol | 5.3.1.13 | WP_070969981.1 | -
Arbutin 6-phosphate glucohydrolase | Arbutin 6-phosphate + H2O -> D-Glucose 6-phosphate + Hydroquinone | cytosol | 3.2.1.86 | WP_070963304.1 | -
Phosphoglucomutase | D-Glucose 1-phosphate <-> D-Glucose 6-phosphate | cytosol | 5.4.2.5 | WP_070962320.1 or WP_070962754.1 or WP_070966225.1 or WP_070968041.1 | -
N-acetylmuramate 6-phosphate hydrolase | N-acetylmuramate 6-phosphate + H2O -> N-Acetyl-D-glucosamine 6-phosphate + D-Lactate | cytosol | 4.2.1.126 | WP_070972263.1 | -
N-acetylglucosamine-6-phosphate deacetylase | N-Acetyl-D-glucosamine 6-phosphate + H2O -> Acetate + D-Glucosamine 6-phosphate | cytosol | 3.5.1.25 | WP_070962612.1 | -
Glucosamine-6-phosphate deaminase | D-Glucosamine 6-phosphate + H2O -> D-Fructose 6-phosphate + Ammonium | cytosol | 3.5.99.6 | WP_070969027.1 | -
Mannose-6-phosphate isomerase | D-Mannose 6-phosphate <-> D-Fructose 6-phosphate | cytosol | 5.3.1.8 | WP_084659932.1 | -
Alcohol dehydrogenase (glycerol) | D-Glyceraldehyde + H+ + Nicotinamide adenine dinucleotide - reduced <-> Glycerol + Nicotinamide adenine dinucleotide | cytosol | 1.1.1.72 | WP_070965907.1 or WP_070969640.1 | -
Glycerol dehydrogenase | Glycerol + Nicotinamide adenine dinucleotide -> Dihydroxyacetone + H+ + Nicotinamide adenine dinucleotide - reduced | cytosol | 1.1.1.6 | WP_070967840.1 | -
Alcohol dehydrogenase (butanol) | Nicotinamide adenine dinucleotide + Butanol <-> Butanal + H+ + Nicotinamide adenine dinucleotide - reduced | cytosol | 1.1.1, 1.1.1.- | WP_070965907.1 | -
Butyraldehyde:ferredoxin oxidoreductase | Butanal + H2O + Ferredoxin (oxidized form 4:2) <-> Butyrate (n-C4:0) + 3 H+ + Ferredoxin (reduced form 4:2) | cytosol | - | - | -
Aldehyde dehydrogenase (propanal, NADP) | H2O + Nicotinamide adenine dinucleotide phosphate + Propanal -> 2 H+ + Nicotinamide adenine dinucleotide phosphate - reduced + Propionate (n-C3:0) | cytosol | - | WP_070965834.1 | -
Acetate-CoA ligase (ADP-forming) | ATP + Coenzyme A + Propionate (n-C3:0) -> ADP + Phosphate + Propanoyl-CoA | cytosol | 6.2.1.13 | WP_070966021.1 | -
2-methylcitrate synthase | H2O + Oxaloacetate + Propanoyl-CoA -> 2-Methylcitrate + Coenzyme A + H+ | cytosol | 2.3.3.5 | WP_070970039.1 | -
2-methylcitrate dehydratase | 2-Methylcitrate -> Cis-2-Methylaconitate + H2O | cytosol | 4.2.1.79 | - | -
2-methylisocitrate dehydratase | Cis-2-Methylaconitate + H2O <-> Methylisocitrate | cytosol | 4.2.1.99 | WP_070962308.1 | -
Methylisocitrate lyase | Methylisocitrate <-> Pyruvate + Succinate | cytosol | 4.1.3.30 | WP_070970042.1 | -
2-dehydro-3-deoxy-6-phosphogalactonate aldolase | 2-Dehydro-3-deoxy-D-galactonate 6-phosphate <-> Glyceraldehyde 3-phosphate + Pyruvate | cytosol | 4.1.2.55 | WP_070963888.1 | -
Tagatose-bisphosphate aldolase | D-Tagatose 1,6-biphosphate <-> Dihydroxyacetone phosphate + Glyceraldehyde 3-phosphate | cytosol | 4.1.2.40 | - | -
L-fuculose 1-phosphate aldolase | L-Fuculose 1-phosphate <-> Dihydroxyacetone phosphate + L-Lactaldehyde | cytosol | 4.1.2.17 | WP_070965628.1 or WP_070965902.1 | -
Glycerol-3-phosphate dehydrogenase (NADP) | Glycerol 3-phosphate + Nicotinamide adenine dinucleotide phosphate <-> Dihydroxyacetone phosphate + H+ + Nicotinamide adenine dinucleotide phosphate - reduced | cytosol | 1.1.1.94 | WP_070970549.1 | -
Lactaldehyde dehydrogenase | H2O + L-Lactaldehyde + Nicotinamide adenine dinucleotide -> 2 H+ + L-Lactate + Nicotinamide adenine dinucleotide - reduced | cytosol | 1.2.1.22 | WP_070967327.1 | -
Phosphate acetyltransferase | Phosphate + Propanoyl-CoA -> Coenzyme A + Propanoyl phosphate | cytosol | 2.3.1.8 | WP_070962973.1 | -
Propionate kinase | ADP + Propanoyl phosphate <-> ATP + Propionate (n-C3:0) | cytosol | 2.7.2.15 | WP_070966924.1 | -
L-fucose isomerase | D Arabinose <-> D-Ribulose | cytosol | 5.3.1.3 | WP_070963218.1 or WP_070966642.1 | -
Arginine deiminase | L-Arginine + H2O -> L-Citrulline + Ammonium | cytosol | 3.5.3.6 | WP_070969830.1 | -
L-ascorbate 6-phosphate lactonase | L-ascorbate-6-phosphate + H2O -> 3-keto-L-gulonate-6-phosphate + H+ | cytosol | 3.1.1.- | WP_070962566.1 | -
3-keto-L-gulonate 6-phosphate decarboxylase | 3-keto-L-gulonate-6-phosphate + H+ -> CO2 + L-Xylulose 5-phosphate | cytosol | 4.1.1.85 | WP_070962571.1 | -
L-xylulose 5-phosphate 3-epimerase | L-Xylulose 5-phosphate -> L-Ribulose 5-phosphate | cytosol | 5.1.3.22 | WP_070962569.1 or WP_070962572.1 | -
L-ribulose-phosphate 4-epimerase | L-Ribulose 5-phosphate <-> D-Xylulose 5-phosphate | cytosol | 5.1.3.4 | WP_070962569.1 | -
6-phospho-beta-glucosidase | H2O + 6pgg c -> D-Glucose 6-phosphate + D-Glucose | cytosol | - | WP_070963304.1 | -
3,5-cyclic-nucleotide phosphodiesterase | H2O + Cyclic diguanosine monophosphate -> H+ + 5-Phosphoguanylyl(3->5)guanosine | cytosol | - | WP_070963945.1 or WP_070963997.1 or WP_070965317.1 or WP_070966828.1 or WP_070967803.1 or WP_070967927.1 or WP_070971626.1 or WP_070972333.1 or WP_084659774.1 or WP_084659906.1 | -
Diacetylchitobiose-6-phosphate hydrolase | Diacetylchitobiose-6-phosphate + H2O -> N-Acetyl-D-glucosamine + N-Acetyl-D-glucosamine 6-phosphate | cytosol | - | - | -
2-dehydro-3-deoxygluconokinase | 2-Dehydro-3-deoxy-D-gluconate + ATP -> 2-Dehydro-3-deoxy-D-gluconate 6-phosphate + ADP + H+ | cytosol | 2.7.1.45 | WP_070968853.1 or WP_070971275.1 | -
D(-)-tartrate dehydratase | D-tartrate -> H2O + Oxaloacetate | cytosol | 4.2.1.81 | WP_070965322.1 | -
Fatty acid oxidation (Butanoyl-CoA ) | Butanoyl-CoA + Flavin adenine dinucleotide oxidized + H2O + Nicotinamide adenine dinucleotide -> Acetoacetyl-CoA + Flavin adenine dinucleotide reduced + H+ + Nicotinamide adenine dinucleotide - reduced | cytosol | - | WP_070968510.1 and WP_070970112.1 | -
L-fucose isomerase | L-Fucose <-> L-fuculose | cytosol | 5.3.1.3 | WP_070966642.1 | -
L-fuculokinase | ATP + L-fuculose -> ADP + L-Fuculose 1-phosphate + H+ | cytosol | 2.7.1.51 | WP_070965896.1 | -
Beta-fructofuranosidase | H2O + Sucrose 6-phosphate -> D-Fructose + D-Glucose 6-phosphate | cytosol | 3.2.1.26 | - | -
Hexokinase (D-fructose:ATP) | ATP + D-Fructose -> ADP + D-Fructose 6-phosphate + H+ | cytosol | 2.7.1.4 | - | -
Fructose-1-phosphate kinase | ATP + D-Fructose 1-phosphate -> ADP + D-Fructose 1,6-bisphosphate + H+ | cytosol | 2.7.1.56 | WP_070966465.1 | -
Glycerol-2-phosphate phosphatase | Glycerol 2-phosphate + H2O -> Glycerol + Phosphate | cytosol | 3.1.3.19 | WP_070970676.1 | -
Glycerol-3-phosphatase | Glycerol 3-phosphate + H2O -> Glycerol + Phosphate | cytosol | 3.1.3.21 | WP_070963926.1 | -
Galactonate dehydratase | D-Galactonate -> 2-Dehydro-3-deoxy-D-galactonate + H2O | cytosol | 4.2.1.6 | WP_070963888.1 | -
2-dehydro-3-deoxygalactonokinase | 2-Dehydro-3-deoxy-D-galactonate + ATP -> 2-Dehydro-3-deoxy-D-galactonate 6-phosphate + ADP + H+ | cytosol | 2.7.1.58 | WP_070963890.1 | -
Aldose-1-epimerase | Beta D-Galactose -> D-Galactose | periplasm | 5.1.3.3 | WP_070966624.1 | -
Galactitol-1-phosphate dehydrogenase | Galactitol 1-phosphate + Nicotinamide adenine dinucleotide <-> H+ + Nicotinamide adenine dinucleotide - reduced + D-Tagatose 6-phosphate | cytosol | 1.1.1.251, 1.1.1. | - | -
Phosphofructokinase | ATP + D-Tagatose 6-phosphate -> ADP + H+ + D-Tagatose 1,6-biphosphate | cytosol | 2.7.1.56 | WP_070966465.1 or WP_070969797.1 | -
Hydroxypyruvate isomerase | Hydroxypyruvate <-> 2-Hydroxy-3-oxopropanoate | cytosol | 5.3.1.22 | - | -
Tartronate semialdehyde reductase | 2-Hydroxy-3-oxopropanoate + H+ + Nicotinamide adenine dinucleotide - reduced <-> (R)-Glycerate + Nicotinamide adenine dinucleotide | cytosol | 1.1.1.60 | - | -
Hydroxypyruvate reductase (NADH) | H+ + Hydroxypyruvate + Nicotinamide adenine dinucleotide - reduced -> (R)-Glycerate + Nicotinamide adenine dinucleotide | cytosol | 1.1.1.81 | WP_070963150.1 or WP_070969938.1 | -
Hydroxypyruvate reductase (NADPH) | H+ + Hydroxypyruvate + Nicotinamide adenine dinucleotide phosphate - reduced -> (R)-Glycerate + Nicotinamide adenine dinucleotide phosphate | cytosol | 1.1.1.81 | WP_070969938.1 | -
B-galactosidase | H2O + Lactose -> D-Galactose + D-Glucose | periplasm | 3.2.1.23 | - | -
Malate decarboxylating oxidoreductase (decarboxylating) | D-Malate + Nicotinamide adenine dinucleotide -> CO2 + Nicotinamide adenine dinucleotide - reduced + Pyruvate | cytosol | 1.1.1.83 | WP_070962368.1 | -
Maltodextrin glucosidase (maltoheptaose) | H2O + Maltoheptaose -> D-Glucose + Maltohexaose | cytosol | 3.2.1.20 | - | -
Maltodextrin phosphorylase (maltohexaose) | Maltohexaose + Phosphate <-> D-Glucose 1-phosphate + Maltopentaose | cytosol | 2.4.1.1 | WP_070968940.1 | -
Maltodextrin phosphorylase (maltopentaose) | Maltopentaose + Phosphate <-> D-Glucose 1-phosphate + Maltotetraose | cytosol | 2.4.1.1 | WP_070968940.1 | -
Maltodextrin phosphorylase (maltoheptaose) | Maltoheptaose + Phosphate <-> D-Glucose 1-phosphate + Maltohexaose | cytosol | 2.4.1.1 | WP_070968940.1 | -
UDPglucose--hexose-1-phosphate uridylyltransferase | Alpha-D-Galactose 1-phosphate + UDPglucose <-> D-Glucose 1-phosphate + UDPgalactose | cytosol | 2.7.7.12 | WP_070971031.1 | -
UDPglucose 4-epimerase | UDPglucose <-> UDPgalactose | cytosol | 5.1.3.2 | WP_070966287.1 | -
Amylomaltase (maltopentaose) | Maltose + Maltopentaose -> D-Glucose + Maltohexaose | cytosol | 2.4.1.25 | - | -
Maltodextrin glucosidase (maltopentaose) | H2O + Maltopentaose -> D-Glucose + Maltotetraose | cytosol | 3.2.1.74 | - | -
2-Oxobutanoate formate lyase | 2-Oxobutanoate + Coenzyme A -> Formate + Propanoyl-CoA | cytosol | 2.3.1.54 | WP_070962460.1 or WP_070963011.1 or (WP_070963009.1 and WP_070963011.1) or (WP_070962460.1 and WP_070963009.1 and WP_070963011.1) | -
Phosphoglycolate phosphatase | 2-Phosphoglycolate + H2O -> Glycolate + Phosphate | cytosol | 3.1.3.18 | WP_070964160.1 or WP_070970610.1 | -
Phosphomannomutase | D-Mannose 1-phosphate <-> D-Mannose 6-phosphate | cytosol | 5.4.2.8 | WP_070962320.1 or WP_070969747.1 or WP_070970493.1 | -
Phosphopentomutase | Alpha-D-Ribose 1-phosphate <-> Alpha-D-Ribose 5-phosphate | cytosol | 5.4.2, 5.4.2.2, 5.4.2.7 | WP_070962320.1 or WP_070962476.1 or WP_070969747.1 | -
Phosphopentomutase 2 (deoxyribose) | 2-Deoxy-D-ribose 1-phosphate <-> 2-Deoxy-D-ribose 5-phosphate | cytosol | 5.4.2.7 | WP_070962476.1 | -
Deoxyribose-phosphate aldolase | 2-Deoxy-D-ribose 5-phosphate -> Acetaldehyde + Glyceraldehyde 3-phosphate | cytosol | 4.1.2.4 | WP_070962474.1 | -
Aldehyde dehydrogenase (acetaldehyde, NAD) | Acetaldehyde + H2O + Nicotinamide adenine dinucleotide -> Acetate + 2 H+ + Nicotinamide adenine dinucleotide - reduced | cytosol | 1.2.1.5 | WP_070965834.1 | -
Aldehyde dehydrogenase (acetaldehyde, NADP) | Acetaldehyde + H2O + Nicotinamide adenine dinucleotide phosphate -> Acetate + 2 H+ + Nicotinamide adenine dinucleotide phosphate - reduced | cytosol | 1.2.1.5 | WP_070965834.1 | -
Ribokinase | ATP + D-Ribose -> ADP + H+ + Alpha-D-Ribose 5-phosphate | cytosol | 2.7.1.15 | WP_070971777.1 | -
Sucrose hydrolyzing enzyme | H2O + Sucrose -> D-Fructose + D-Glucose | cytosol | 3.2.1.48 | - | -
Trehalose-6-phosphate hydrolase | H2O + Alpha,alpha'-Trehalose 6-phosphate -> D-Glucose 6-phosphate + D-Glucose | cytosol | 3.2.1.93 | WP_070968572.1 | -
Trehalose-phosphatase | H2O + Alpha,alpha'-Trehalose 6-phosphate -> Phosphate + Trehalose | cytosol | 3.1.3.12 | - | -
Maltose trehalose isomerase | Trehalose <-> Maltose | cytosol | 5.4.99.16 | - | -
Alpha,alpha-trehalase (periplasm) | H2O + Trehalose -> 2 D-Glucose | periplasm | 3.2.1.28 | - | -
UDP-N-acetyl-D-galactosamine pyrophosphohydrolase (periplasm) | H2O + UDP-N-acetyl-D-galactosamine -> N-Acetyl-D-galactosamine 1-phosphate + 2 H+ + UMP | periplasm | 3.6.1.45 | WP_070967151.1 | -
UDP-N-acetyl-D-glucosamine pyrophosphohydrolase (periplasm) | H2O + UDP-N-acetyl-D-glucosamine -> N-Acetyl-D-glucosamine 1-phosphate + 2 H+ + UMP | periplasm | 3.6.1.45 | WP_070967151.1 | -
UDPgalactose pyrophosphohydrolase | H2O + UDPgalactose -> Alpha-D-Galactose 1-phosphate + 2 H+ + UMP | periplasm | 3.6.1.45 | WP_070967151.1 | -
UDPglucose pyrophosphohydrolase | H2O + UDPglucose -> D-Glucose 1-phosphate + 2 H+ + UMP | periplasm | 3.6.1.9 | WP_070967151.1 | -
UDP-D-glucuronate pyrophosphohydrolase (periplasm) | H2O + UDP-D-glucuronate -> D-Glucuronate 1-phosphate + 2 H+ + UMP | periplasm | - | WP_070967151.1 | -
Glucuronate 1-phosphate phosphatase (periplasm) | D-Glucuronate 1-phosphate + H2O -> D-Glucuronate + Phosphate | periplasm | - | - | -

Subsystem: Alternate Carbon Metabolism